Tricarboxylic acid cycle in Thorsellia anophelis DSM 18579

Class: Carbohydrate metabolism. Proteins placed by automatic annotation (unreviewed entries).

Sub-pathway: isocitrate from oxaloacetate
Step 1 of 2: citrate synthase (unknown stereospecificity) (EC 2.3.3.16); citrate (Si)-synthase (EC 2.3.3.1). Genes: SAMN02583745_02426 (A0A1I0EKY3)
  oxaloacetate + acetyl-CoA + H2O = citrate + CoA + H(+) [RHEA:16845]
Step 2 of 2: aconitate hydratase (EC 4.2.1.3); 2-methylisocitrate dehydratase (EC 4.2.1.99). Genes: SAMN02583745_00768 (A0A1I0A1D5)
  citrate = D-threo-isocitrate [RHEA:10336]
  (2S,3R)-3-hydroxybutane-1,2,3-tricarboxylate = 2-methyl-cis-aconitate + H2O [RHEA:17941]

Sub-pathway: succinate from succinyl-CoA (ligase route)
Step 1 of 1: succinate--CoA ligase (ADP-forming) (EC 6.2.1.5); succinate--CoA ligase (GDP-forming) (EC 6.2.1.4). Genes: sucC (SAMN02583745_02433, A0A1I0ELJ4), sucD (SAMN02583745_02434, A0A1I0ELL3)
  succinate + ATP + CoA = succinyl-CoA + ADP + phosphate [RHEA:17661]
  GTP + succinate + CoA = succinyl-CoA + GDP + phosphate [RHEA:22120]

Sub-pathway: fumarate from succinate (eukaryal route)
Step 1 of 1: succinate dehydrogenase (EC 1.3.5.1). Genes: SAMN02583745_02429 (A0A1I0EKZ5)
  a quinone + succinate = fumarate + a quinol [RHEA:40523]

Not placed at a step:
Other members. Genes: SAMN02583745_02428 (A0A1I0EKH3)
